Organism: Saccharopolyspora shandongensis. Proteins placed by automatic annotation (unreviewed entries).

Sub-pathway: 2,5-dioxopentanoate from D-glucarate
Step 2 of 2: 5-dehydro-4-deoxyglucarate dehydratase (EC 4.2.1.41). Genes: SAMN05216215_1006187 (A0A1H2XSA8), SAMN05216215_10838 (A0A1H3TID6)
  5-dehydro-4-deoxy-D-glucarate + H(+) = 2,5-dioxopentanoate + CO2 + H2O [RHEA:24608]

Pathway: D-glucarate degradation (carbohydrate acid metabolism) in Saccharopolyspora shandongensis.
